Carbon fixation in photosynthetic organisms - Pseudomonas savastanoi pv. phaseolicola 1448A
KEGG pathway psp00710
Organism: Pseudomonas savastanoi pv. phaseolicola 1448A (Prokaryotes > Bacteria > other Gammaproteobacteria > Pseudomonas)
Genes are placed on KEGG's reference pathway by orthology. The organism may not use every step.
Class: Metabolism > Energy metabolism

Reductive pentose phosphate cycle (Calvin cycle) (module M00165, partly present):
(1) CO2 + D-Ribulose 1,5-bisphosphate => 3-Phospho-D-glycerate. Reaction R00024. No gene is listed for this step.
(2) 3-Phospho-D-glycerate => 3-Phospho-D-glyceroyl phosphate. ATP + 3-Phospho-D-glycerate <=> ADP + 3-Phospho-D-glyceroyl phosphate (R01512, EC 2.7.2.3). Catalysed by phosphoglycerate kinase: pgk (PSPPH_4819).
(3) 3-Phospho-D-glyceroyl phosphate => D-Glyceraldehyde 3-phosphate. D-Glyceraldehyde 3-phosphate + Orthophosphate + NAD+ <=> 3-Phospho-D-glyceroyl phosphate + NADH + H+ (R01061, EC 1.2.1.12). Catalysed by glyceraldehyde 3-phosphate dehydrogenase (phosphorylating): gap1 (PSPPH_1176), gap2 (PSPPH_1852).
(4) D-Glyceraldehyde 3-phosphate <=> Glycerone phosphate (R01015, EC 5.3.1.1). Catalysed by triosephosphate isomerase (TIM): tpiA (PSPPH_4195).
(5) D-Glyceraldehyde 3-phosphate + Glycerone phosphate => D-Fructose 1,6-bisphosphate. D-Fructose 1,6-bisphosphate <=> Glycerone phosphate + D-Glyceraldehyde 3-phosphate (R01068, EC 4.1.2.13). Catalysed by fructose-bisphosphate aldolase, class II: fba (PSPPH_4816).
(6) D-Fructose 1,6-bisphosphate => D-Fructose 6-phosphate. D-Fructose 1,6-bisphosphate + H2O <=> D-Fructose 6-phosphate + Orthophosphate (R00762, EC 3.1.3.11). Catalysed by fructose-1,6-bisphosphatase I: fbp (PSPPH_0353).
(7) D-Fructose 6-phosphate + D-Glyceraldehyde 3-phosphate <=> D-Erythrose 4-phosphate + D-Xylulose 5-phosphate (R01067, EC 2.2.1.1). Catalysed by transketolase: PSPPH_1255, PSPPH_1256, tkt (PSPPH_4821).
(8) D-Erythrose 4-phosphate + Glycerone phosphate => Sedoheptulose 1,7-bisphosphate. Sedoheptulose 1,7-bisphosphate <=> Glycerone phosphate + D-Erythrose 4-phosphate (R01829, EC 4.1.2.13). Catalysed by fructose-bisphosphate aldolase, class II: fba.
(9) From the product of step 7: D-Erythrose 4-phosphate + D-Fructose 6-phosphate => Sedoheptulose 7-phosphate + D-Glyceraldehyde 3-phosphate. Sedoheptulose 7-phosphate + D-Glyceraldehyde 3-phosphate <=> D-Erythrose 4-phosphate + D-Fructose 6-phosphate (R08575, EC 2.2.1.2). Catalysed by transaldolase: tal (PSPPH_1869).
(10) From the product of step 8: Sedoheptulose 1,7-bisphosphate => Sedoheptulose 7-phosphate. Reaction R01845. No gene is listed for this step.
(11) Sedoheptulose 7-phosphate + D-Glyceraldehyde 3-phosphate <=> D-Ribose 5-phosphate + D-Xylulose 5-phosphate (R01641, EC 2.2.1.1). Catalysed by transketolase: PSPPH_1255, PSPPH_1256, tkt.
(12) D-Ribose 5-phosphate <=> D-Ribulose 5-phosphate (R01056, EC 5.3.1.6). Catalysed by ribose 5-phosphate isomerase A: rpiA (PSPPH_4880).
(13) From the product of step 11: D-Xylulose 5-phosphate => D-Ribulose 5-phosphate. D-Ribulose 5-phosphate <=> D-Xylulose 5-phosphate (R01529, EC 5.1.3.1). Catalysed by ribulose-phosphate 3-epimerase: rpe (PSPPH_0647).
(14) D-Ribulose 5-phosphate => D-Ribulose 1,5-bisphosphate. Reaction R01523. No gene is listed for this step.

C4-dicarboxylic acid cycle, phosphoenolpyruvate carboxykinase type (module M00170, partly present):
(1) Phosphoenolpyruvate => Oxaloacetate. Orthophosphate + Oxaloacetate <=> H2O + Phosphoenolpyruvate + CO2 (R00345, EC 4.1.1.31). Catalysed by phosphoenolpyruvate carboxylase: ppc (PSPPH_3865).
(2) Oxaloacetate <=> L-Aspartate. Reaction R00355. No gene is listed for this step.
(3) L-Aspartate <=> Oxaloacetate. Reaction R00355. No gene is listed for this step.
(4) Oxaloacetate => Phosphoenolpyruvate. ATP + Oxaloacetate <=> ADP + Phosphoenolpyruvate + CO2 (R00341, EC 4.1.1.49). Catalysed by phosphoenolpyruvate carboxykinase (ATP): pckA (PSPPH_5022).

Further reactions:
- (S)-Malate <=> Pyruvate + CO2. (S)-Malate + NADP+ <=> Pyruvate + CO2 + NADPH + H+ (R00216, EC 1.1.1.40). Catalysed by malate dehydrogenase (oxaloacetate-decarboxylating)(NADP+): maeB (PSPPH_0388).
